# Lysosome - Pseudobacter ginsenosidimutans
KEGG pathway pgo04142
Organism: Pseudobacter ginsenosidimutans (Prokaryotes > Bacteria > Bacteroidota > Pseudobacter)
Derived from the reference map by orthology, which does not show that the pathway is active here.
Class: Cellular Processes > Transport and catabolism

Genes
- FSB84_27475: exo-alpha-sialidase [K01186; EC 3.2.1.18]
- FSB84_16380: beta-galactosidase [K01195; EC 3.2.1.31]
- FSB84_08025: glycosyl hydrolase [K01201; EC 3.2.1.45]
- FSB84_18525: alpha-N-acetylglucosaminidase [K01205; EC 3.2.1.50]
- FSB84_22470: alpha-N-acetylglucosaminidase [K01205; EC 3.2.1.50]
- FSB84_22475: alpha-N-acetylglucosaminidase [K01205; EC 3.2.1.50]
- FSB84_03820: alpha-L-fucosidase [K01206; EC 3.2.1.51]
- FSB84_03835: hypothetical protein [K01206; EC 3.2.1.51]
- FSB84_16445: alpha-L-fucosidase [K01206; EC 3.2.1.51]
- FSB84_17660: alpha-L-fucosidase [K01206; EC 3.2.1.51]
- FSB84_19825: alpha-L-fucosidase [K01206; EC 3.2.1.51]
- FSB84_25270: alpha-L-fucosidase [K01206; EC 3.2.1.51]
- FSB84_17800: N(4)-(beta-N-acetylglucosaminyl)-L-asparaginase [K01444; EC 3.5.1.26]
- FSB84_07155: family 20 glycosylhydrolase [K12373; EC 3.2.1.52]
- FSB84_13695: family 20 glycosylhydrolase [K12373; EC 3.2.1.52]
- FSB84_18515: beta-N-acetylhexosaminidase [K12373; EC 3.2.1.52]
- FSB84_22910: family 20 glycosylhydrolase [K12373; EC 3.2.1.52]
- FSB84_28140: family 20 glycosylhydrolase [K12373; EC 3.2.1.52]
